MapMan bin: Cell cycle organisation > cell cycle control > cyclin-dependent regulation > cyclin activities > cyclin (CYCP)
Species: Utricularia gibba
Database: MapMan bin assignment (PLAZA 5.0)
Identifier: 13.1.1.1.7
Parent bin: Cell cycle organisation > cell cycle control > cyclin-dependent regulation > cyclin activities

Genes assigned to this bin (5):
unitig_76.g29078, unitig_744.g24626, unitig_26.g9928, unitig_0.g1337, unitig_750.g28396
